Pectin degradation in Pseudoclavibacter helvolus

Class: Glycan metabolism. Proteins placed by automatic annotation (unreviewed entries).

Sub-pathway: 2-dehydro-3-deoxy-D-gluconate from pectin
Step 4 of 5: 5-dehydro-4-deoxy-D-glucuronate isomerase (EC 5.3.1.17). Genes: kduI (FHX72_002605, A0A7W4YFC3)
  5-dehydro-4-deoxy-D-glucuronate = 3-deoxy-D-glycero-2,5-hexodiulosonate [RHEA:23896]
